# Chloroalkane and chloroalkene degradation - Leucobacter aridicollis
KEGG pathway lari00625
Organism: Leucobacter aridicollis (Prokaryotes > Bacteria > Actinomycetota > Leucobacter)
Projected from a reference pathway through KEGG orthologs, so not all of it need apply to this organism.
Class: Metabolism > Xenobiotics biodegradation and metabolism

## Reactions
* Chloroacetaldehyde => Chloroacetic acid. Chloroacetaldehyde + NAD+ + H2O <=> Chloroacetic acid + NADH + H+ (R05286, EC 1.2.1.3). Catalysed by aldehyde dehydrogenase (NAD+): KI794_02590.
* trans-3-Chloro-2-propene-1-ol => trans-3-Chloroallyl aldehyde. trans-3-Chloro-2-propene-1-ol + NAD+ <=> trans-3-Chloroallyl aldehyde + NADH + H+ (R05233, EC 1.1.1.1). Catalysed by S-(hydroxymethyl)glutathione dehydrogenase / alcohol dehydrogenase: KI794_02805, KI794_11080; alcohol dehydrogenase, propanol-preferring: adhP (KI794_01985).
* trans-3-Chloroallyl aldehyde => trans-3-Chloroacrylic acid. trans-3-Chloroallyl aldehyde + H2O <=> trans-3-Chloroacrylic acid + 2 H+ (R05237, EC 1.2.1.3). Catalysed by aldehyde dehydrogenase (NAD+): KI794_02590.
* cis-3-Chloro-2-propene-1-ol => cis-3-Chloroallyl aldehyde. cis-3-Chloro-2-propene-1-ol + NAD+ <=> cis-3-Chloroallyl aldehyde + NADH + H+ (R05234, EC 1.1.1.1). Catalysed by S-(hydroxymethyl)glutathione dehydrogenase / alcohol dehydrogenase: KI794_02805, KI794_11080; alcohol dehydrogenase, propanol-preferring: adhP.
* cis-3-Chloroallyl aldehyde => cis-3-Chloroacrylic acid. cis-3-Chloroallyl aldehyde + H2O <=> cis-3-Chloroacrylic acid + 2 H+ (R05238, EC 1.2.1.3). Catalysed by aldehyde dehydrogenase (NAD+): KI794_02590.
